DTTP biosynthesis in Streptomyces seoulensis

Class: Pyrimidine metabolism. Proteins placed by automatic annotation (unreviewed entries).

Member: thymidylate synthase (FAD) (EC 2.1.1.148). Genes: thyX (D0Z67_21640, A0A4P6TY70)
  dUMP + (6R)-5,10-methylene-5,6,7,8-tetrahydrofolate + NADPH + H(+) = dTMP + (6S)-5,6,7,8-tetrahydrofolate + NADP(+) [RHEA:29043]
